Nr2c2
Organism: Mus musculus (translated from human by orthology)
Modification: phosphorylation
Protein name: Nuclear receptor subfamily 2 group C member 2

Substrates and sites (the sources may list a subunit or partner of the modifying enzyme):
1. Map3k7: Thr184 [KEA; PMID 10838074]; Thr184 [KEA; PMID 10838074]; Thr187 [KEA; PMID 10838074]; Thr187 [KEA; PMID 10838074]
2. Ptpn3: Ser359 [KEA; PMID 9341175]